Organism: Davidia involucrata
Source: MapMan bin assignment (PLAZA 5.0)

Genes assigned to this bin (1):
- Dinv35088

MapMan bin: RNA processing > RNA modification > tRNA methylation > TRM6-TRM61 tRNA adenosine-methyltransferase complex > component TRM61
Identifier: 16.5.7.1.1
Parent bin: RNA processing > RNA modification > tRNA methylation > TRM6-TRM61 tRNA adenosine-methyltransferase complex
